Cobalamin transport and metabolism - Fluviicola taffensis
KEGG pathway fte04980
Organism: Fluviicola taffensis (Prokaryotes > Bacteria > Bacteroidota > Fluviicola)
The steps and any description are KEGG's general ones. This genome's genes are matched to them by orthology.
Class: Organismal Systems > Digestive system

Interactions and regulation (reference wiring, genes placed by orthology)
  Fluta_0132 [MMAB] activates Cob(II)alamin by binding.
  Cobamide coenzyme activates Fluta_1199 [MUT]/Fluta_1200 [MUT].
  Cobamide coenzyme binds Fluta_2015 [MMAA].
  Fluta_2015 [MMAA] binds Fluta_1199 [MUT]/Fluta_1200 [MUT].

Genes
  Fluta_0132: ATP/cobalamin adenosyltransferase [K00798; EC 2.5.1.17]
  Fluta_2015: methylmalonyl-CoA mutase metallochaperone MeaB [K07588; EC 3.6.5.-]
  Fluta_1199: Methylmalonyl-CoA mutase [K01847; EC 5.4.99.2]
  Fluta_1200: heterodimeric methylmalonyl-CoA mutase large subunit precursor [K01847; EC 5.4.99.2]
  Fluta_1067: Methionine synthase [K00548; EC 2.1.1.13]
  Fluta_1068: methionine synthase (B12-dependent) [K00548; EC 2.1.1.13]
